Histidine biosynthesis in Variovorax paradoxus B4

Genome GCF_000463015.1 (Betaproteobacteria); 11 of 11 orthologous groups present.

- PrsA, Phosphoribosylpyrophosphate synthetase (COG0462; EC 2.7.6.1): VAPA_RS22265 (WP_021009026.1, 323 aa), VAPA_RS29480 (WP_021003874.1, 317 aa), VAPA_RS29510 (WP_230559097.1, 340 aa)
  D-ribose 5-phosphate + ATP = 5-phospho-alpha-D-ribose 1-diphosphate + AMP + H(+)
- HisG, ATP phosphoribosyltransferase (COG0040; EC 2.4.2.17): VAPA_RS06035 (WP_021005882.1, 213 aa)
  1-(5-phospho-beta-D-ribosyl)-ATP + diphosphate = 5-phospho-alpha-D-ribose 1-diphosphate + ATP
- HisI2, Phosphoribosyl-ATP pyrophosphohydrolase (COG0140; EC 3.6.1.31): VAPA_RS06100 (WP_021005894.1, 126 aa)
  1-(5-phospho-beta-D-ribosyl)-ATP + H2O = 1-(5-phospho-beta-D-ribosyl)-5'-AMP + diphosphate + H(+)
- HisI1, Phosphoribosyl-AMP cyclohydrolase (COG0139; EC 3.5.4.19): VAPA_RS06095 (WP_196232561.1, 132 aa)
  1-(5-phospho-beta-D-ribosyl)-5'-AMP + H2O = 1-(5-phospho-beta-D-ribosyl)-5-[(5-phospho-beta-D-ribosylamino)methylideneamino]imidazole-4-carboxamide
- HisA, Phosphoribosylformimino-5-aminoimidazole carboxamide ribonucleotide (ProFAR) isomerase (COG0106; EC 5.3.1.16): VAPA_RS06065 (WP_021005887.1, 247 aa)
  1-(5-phospho-beta-D-ribosyl)-5-[(5-phospho-beta-D-ribosylamino)methylideneamino]imidazole-4-carboxamide = 5-[(5-phospho-1-deoxy-D-ribulos-1-ylimino)methylamino]-1-(5-phospho-beta-D-ribosyl)imidazole-4-carboxamide
- HisF, Imidazole glycerol-phosphate, synthase subunit (COG0107; EC 4.3.2.10): VAPA_RS06090 (WP_021005892.1, 259 aa)
  5-[(5-phospho-1-deoxy-D-ribulos-1-ylimino)methylamino]-1-(5-phospho-beta-D-ribosyl)imidazole-4-carboxamide + L-glutamine = D-erythro-1-(imidazol-4-yl)glycerol 3-phosphate + 5-amino-1-(5-phospho-beta-D-ribosyl)imidazole-4-carboxamide + L-glutamate + H(+)
- HisH, Imidazole glycerol-phosphate synthase, glutamine amidotransferase subunit (COG0118; EC 4.3.2.10): VAPA_RS06060 (WP_018906516.1, 218 aa)
  5-[(5-phospho-1-deoxy-D-ribulos-1-ylimino)methylamino]-1-(5-phospho-beta-D-ribosyl)imidazole-4-carboxamide + L-glutamine = D-erythro-1-(imidazol-4-yl)glycerol 3-phosphate + 5-amino-1-(5-phospho-beta-D-ribosyl)imidazole-4-carboxamide + L-glutamate + H(+)
- HisB2, Imidazole glycerol-phosphate dehydratase (COG0131; EC 4.2.1.19): VAPA_RS06055 (WP_021005886.1, 202 aa)
  D-erythro-1-(imidazol-4-yl)glycerol 3-phosphate = 3-(imidazol-4-yl)-2-oxopropyl phosphate + H2O
- HisB1/GmhB, Histidinol phosphatase, HAD superfamily (COG0241; EC 3.1.3.15): VAPA_RS24025 (WP_041946228.1, 197 aa)
  L-histidinol phosphate + H2O = L-histidinol + phosphate
- HIS2, Histidinol phosphatase, PHP family (COG1387; EC 3.1.3.15): VAPA_RS29110 (WP_021003800.1, 586 aa)
  L-histidinol phosphate + H2O = L-histidinol + phosphate
- HisD, Histidinol dehydrogenase (COG0141; EC 1.1.1.23): VAPA_RS06040 (WP_021005883.1, 456 aa)
  L-histidinol + 2 NAD(+) + H2O = L-histidine + 2 NADH + 3 H(+)
